Organism: Sulfuriferula AH1, genome GCF_002162035.1 (Betaproteobacteria); 8 of 12 orthologous groups of one pathway present.

- MetL1, Aspartate kinase (COG0527; EC 2.7.2.4): CAP31_RS08755 (WP_087447187.1, 408 aa)
- Asd, Aspartate-semialdehyde dehydrogenase (COG0136; EC 1.2.1.11): CAP31_RS02945 (WP_087446168.1, 371 aa), CAP31_RS02950 (WP_087446169.1, 339 aa)
- DapA, 4-hydroxy-tetrahydrodipicolinate synthase (COG0329; EC 4.3.3.7): CAP31_RS10530 (WP_087447487.1, 291 aa)
- DapB, 4-hydroxy-tetrahydrodipicolinate reductase (COG0289; EC 1.17.1.8): CAP31_RS05600 (WP_223247384.1, 269 aa)
- DapD, Tetrahydrodipicolinate N-succinyltransferase (COG2171; EC 2.3.1.117): CAP31_RS07690 (WP_087447004.1, 273 aa)
- DapF, Diaminopimelate epimerase (COG0253; EC 5.1.1.7): CAP31_RS01200 (WP_087445864.1, 277 aa)
- LysA, Diaminopimelate decarboxylase (COG0019; EC 4.1.1.20): CAP31_RS00510 (WP_087445737.1, 410 aa)
- LysX, LysW-2-aminoadipate ligase (COG0189; EC 6.3.2.43): CAP31_RS04230 (WP_087446398.1, 313 aa), CAP31_RS05240 (WP_223247379.1, 405 aa)
Not found in this genome: AbgB (COG1473), ARO8 (COG1167), Lys2b (COG3320), Saccharopine reductase (COG1748)

Pathway or system: Lysine biosynthesis.
